MapMan bin: Phytohormone action > signalling peptides > NCRP (non-cysteine-rich-peptide) category > GLV/RGF/CLEL-peptide activity > RGF-precursor polypeptide
Species: Triticum dicoccoides
Database: MapMan bin assignment (PLAZA 5.0)
Identifier: 11.10.1.8.1
Parent bin: Phytohormone action > signalling peptides > NCRP (non-cysteine-rich-peptide) category > GLV/RGF/CLEL-peptide activity

Genes assigned to this bin (4):
- LOC119359623 (uncharacterized LOC119359623)
- LOC119367958 (uncharacterized LOC119367958)
- TRIDC6AG032690
- TRIDC6BG038970
